MapMan bin: Phytohormone action > cytokinin > perception and signal transduction > signal transducer (AHP)
Species: Capsicum annuum
Database: MapMan bin assignment (PLAZA 5.0)
Identifier: 11.4.2.2
Parent bin: Phytohormone action > cytokinin > perception and signal transduction

Genes assigned to this bin (8):
- CAN.G1143.10
- CAN.G1157.4
- CAN.G1172.9
- CAN.G134.229
- CAN.G1682.6
- CAN.G20.23
- CAN.G309.64
- CAN.G407.82
